A KEGG organism pathway
Organism: Carnobacterium maltaromaticum (Prokaryotes > Bacteria > Bacilli > Carnobacterium)
Projected from a reference pathway through KEGG orthologs, so not all of it need apply to this organism.

## Reactions
Adenylyl-[sulfur-carrier protein] => Thiocarboxy-[sulfur-carrier protein]. [Enzyme]-S-sulfanylcysteine + Adenylyl-[sulfur-carrier protein] + Reduced acceptor <=> AMP + Thiocarboxy-[sulfur-carrier protein] + [Enzyme]-cysteine + Acceptor (R07461, EC 2.8.1.4). Catalysed by tRNA uracil 4-sulfurtransferase: thiI (BN424_1281).
Thiamin monophosphate => Thiamine. Thiamin monophosphate + H2O <=> Thiamine + Orthophosphate (R02135, EC 3.1.3.100). Catalysed by ribosome biogenesis GTPase / thiamine phosphate phosphatase: rsgA (BN424_1462).
Thiamine => Thiamin diphosphate. ATP + Thiamine <=> AMP + Thiamin diphosphate (R00619, EC 2.7.6.2). Catalysed by thiamine pyrophosphokinase: thiN (BN424_1464).
Thiamin diphosphate => Thiamin monophosphate. Thiamin diphosphate + H2O <=> Thiamin monophosphate + Orthophosphate (R00615, EC 3.6.1.-). Catalysed by ribosome biogenesis GTPase / thiamine phosphate phosphatase: rsgA.
Thiamin diphosphate => Thiamin triphosphate. Thiamin diphosphate + ADP <=> Thiamin triphosphate + AMP (R11319, EC 2.7.4.3). Catalysed by adenylate kinase: adk (BN424_3417).
[Enzyme]-cysteine + L-Cysteine => [Enzyme]-S-sulfanylcysteine. [Enzyme]-cysteine + L-Cysteine <=> [Enzyme]-S-sulfanylcysteine + L-Alanine (R07460, EC 2.8.1.7). Catalysed by cysteine desulfurase: csd3 (BN424_1280), nifS (BN424_1322).

Name of this pathway: Thiamine metabolism - Carnobacterium maltaromaticum
KEGG pathway cml00730
Class: Metabolism > Metabolism of cofactors and vitamins
